# Thiamine metabolism - Devosia rhizoryzae
KEGG pathway drh00730
Organism: Devosia rhizoryzae (Prokaryotes > Bacteria > Alphaproteobacteria > Devosia)
Projected from a reference pathway through KEGG orthologs, so not all of it need apply to this organism.
Class: Metabolism > Metabolism of cofactors and vitamins

[Reactions]
4-Amino-5-hydroxymethyl-2-methylpyrimidine diphosphate + 2-(2-Carboxy-4-methylthiazol-5-yl)ethyl phosphate => Thiamin monophosphate. 4-Amino-5-hydroxymethyl-2-methylpyrimidine diphosphate + 2-(2-Carboxy-4-methylthiazol-5-yl)ethyl phosphate <=> Thiamin monophosphate + Diphosphate + CO2 (R10712, EC 2.5.1.3). Catalysed by thiamine-phosphate pyrophosphorylase: JI748_01345.
Thiamine => Thiamin diphosphate. ATP + Thiamine <=> AMP + Thiamin diphosphate (R00619, EC 2.7.6.2). Catalysed by thiamine pyrophosphokinase: JI748_00850.
4-Amino-5-hydroxymethyl-2-methylpyrimidine diphosphate + 4-Methyl-5-(2-phosphooxyethyl)thiazole => Thiamin monophosphate. 4-Amino-5-hydroxymethyl-2-methylpyrimidine diphosphate + 4-Methyl-5-(2-phosphooxyethyl)thiazole <=> Diphosphate + Thiamin monophosphate (R03223, EC 2.5.1.3). Catalysed by thiamine-phosphate pyrophosphorylase: JI748_01345.
Thiamin diphosphate => Thiamin triphosphate. Thiamin diphosphate + ADP <=> Thiamin triphosphate + AMP (R11319, EC 2.7.4.3). Catalysed by adenylate kinase: JI748_05545.
D-Glyceraldehyde 3-phosphate + Pyruvate => 1-Deoxy-D-xylulose 5-phosphate. Pyruvate + D-Glyceraldehyde 3-phosphate <=> 1-Deoxy-D-xylulose 5-phosphate + CO2 (R05636, EC 2.2.1.7). Catalysed by 1-deoxy-D-xylulose-5-phosphate synthase: dxs (JI748_00695).
[Enzyme]-cysteine + L-Cysteine => [Enzyme]-S-sulfanylcysteine. [Enzyme]-cysteine + L-Cysteine <=> [Enzyme]-S-sulfanylcysteine + L-Alanine (R07460, EC 2.8.1.7). Catalysed by cysteine desulfurase: JI748_07310.
